Organism: Pseudovibrio denitrificans. Proteins placed by automatic annotation (unreviewed entries).

Sub-pathway: L-valine from pyruvate
Step 1 of 4: acetolactate synthase (EC 2.2.1.6). Genes: SAMN05444141_102395 (A0A1I6ZJE3), SAMN05444141_102396 (A0A1I6ZJN8)
  2 pyruvate + H(+) = (2S)-2-acetolactate + CO2 [RHEA:25249]
Step 2 of 4: ketol-acid reductoisomerase (NADP(+)) (EC 1.1.1.86); ketol-acid reductoisomerase [NAD(P)(+)] (EC 1.1.1.383). Genes: ilvC (SAMN05444141_102385, A0A1I6ZIX2)
  (2R)-2,3-dihydroxy-3-methylbutanoate + NADP(+) = (2S)-2-acetolactate + NADPH + H(+) [RHEA:22068]
  (2R,3R)-2,3-dihydroxy-3-methylpentanoate + NADP(+) = (S)-2-ethyl-2-hydroxy-3-oxobutanoate + NADPH + H(+) [RHEA:13493]
Step 3 of 4: dihydroxy-acid dehydratase (EC 4.2.1.9). Genes: ilvD (SAMN05444141_101753, A0A1I6YB54)
  (2R)-2,3-dihydroxy-3-methylbutanoate = 3-methyl-2-oxobutanoate + H2O [RHEA:24809]
  (2R,3R)-2,3-dihydroxy-3-methylpentanoate = (S)-3-methyl-2-oxopentanoate + H2O [RHEA:27694]
Step 4 of 4: branched-chain-amino-acid transaminase (EC 2.6.1.42). Genes: ilvE (SAMN05444141_102190, A0A1I6ZA49)
  L-leucine + 2-oxoglutarate = 4-methyl-2-oxopentanoate + L-glutamate [RHEA:18321]
  L-valine + 2-oxoglutarate = 3-methyl-2-oxobutanoate + L-glutamate [RHEA:24813]
  L-isoleucine + 2-oxoglutarate = (S)-3-methyl-2-oxopentanoate + L-glutamate [RHEA:24801]

Pathway: L-valine biosynthesis (amino-acid biosynthesis) in Pseudovibrio denitrificans.
